L-lysine degradation via saccharopine pathway in Brenneria corticis

Class: Amino-acid degradation. Proteins placed by automatic annotation (unreviewed entries).

Sub-pathway: glutaryl-CoA from L-lysine
Step 6 of 6: dihydrolipoyllysine-residue succinyltransferase (EC 2.3.1.61). Genes: DDT56_18995 (A0A2U1TQF2)
  N(6)-[(R)-dihydrolipoyl]-L-lysyl-[protein] + succinyl-CoA = N(6)-[(R)-S(8)-succinyldihydrolipoyl]-L-lysyl-[protein] + CoA [RHEA:15213]
